Other types of O-glycan biosynthesis - Pseudarthrobacter sulfonivorans
KEGG pathway psul00514
Organism: Pseudarthrobacter sulfonivorans (Prokaryotes > Bacteria > Actinomycetota > Pseudarthrobacter)
Derived from the reference map by orthology, which does not show that the pathway is active here.
Class: Metabolism > Glycan biosynthesis and metabolism

## Reactions
* Dolichyl phosphate D-mannose + [Protein]-L-serine <=> Dolichyl phosphate + G13027 (R07620, EC 2.4.1.109). Catalysed by dolichyl-phosphate-mannose-protein mannosyltransferase: AU252_04105.
